A KEGG organism pathway
Organism: Pseudodesulfovibrio cashew (Prokaryotes > Bacteria > Thermodesulfobacteriota > Pseudodesulfovibrio)
The steps and any description are KEGG's general ones. This genome's genes are matched to them by orthology.

Reaction sequence 1 (genes listed for only part of it)
(1) CO2 + D-Ribulose 1,5-bisphosphate => 3-Phospho-D-glycerate. Reaction R00024. No gene is listed for this step.
(2) 3-Phospho-D-glycerate => 3-Phospho-D-glyceroyl phosphate. ATP + 3-Phospho-D-glycerate <=> ADP + 3-Phospho-D-glyceroyl phosphate (R01512, EC 2.7.2.3). Catalysed by phosphoglycerate kinase: pgk (GM415_14080).
(3) 3-Phospho-D-glyceroyl phosphate => D-Glyceraldehyde 3-phosphate. D-Glyceraldehyde 3-phosphate + Orthophosphate + NAD+ <=> 3-Phospho-D-glyceroyl phosphate + NADH + H+ (R01061, EC 1.2.1.12). Catalysed by glyceraldehyde 3-phosphate dehydrogenase (phosphorylating): gap (GM415_06095), gap (GM415_14390).
(4) D-Glyceraldehyde 3-phosphate <=> Glycerone phosphate (R01015, EC 5.3.1.1). Catalysed by triosephosphate isomerase (TIM): GM415_14075.
(5) D-Glyceraldehyde 3-phosphate + Glycerone phosphate => D-Fructose 1,6-bisphosphate. D-Fructose 1,6-bisphosphate <=> Glycerone phosphate + D-Glyceraldehyde 3-phosphate (R01068, EC 4.1.2.13). Catalysed by fructose-bisphosphate aldolase, class II: GM415_01085; fructose-bisphosphate aldolase, class I: GM415_05815.
(6) D-Fructose 1,6-bisphosphate => D-Fructose 6-phosphate. D-Fructose 1,6-bisphosphate + H2O <=> D-Fructose 6-phosphate + Orthophosphate (R00762, EC 3.1.3.11). Catalysed by fructose-1,6-bisphosphatase II: glpX (GM415_06630); fructose-1,6-bisphosphatase I: GM415_14990.
(7) D-Fructose 6-phosphate + D-Glyceraldehyde 3-phosphate <=> D-Erythrose 4-phosphate + D-Xylulose 5-phosphate (R01067, EC 2.2.1.1). Catalysed by transketolase: GM415_02265, GM415_04295, GM415_04310, tkt (GM415_06635).
(8) D-Erythrose 4-phosphate + Glycerone phosphate => Sedoheptulose 1,7-bisphosphate. Sedoheptulose 1,7-bisphosphate <=> Glycerone phosphate + D-Erythrose 4-phosphate (R01829, EC 4.1.2.13). Catalysed by fructose-bisphosphate aldolase, class II: GM415_01085; fructose-bisphosphate aldolase, class I: GM415_05815.
(9) From the product of step 7: D-Erythrose 4-phosphate + D-Fructose 6-phosphate => Sedoheptulose 7-phosphate + D-Glyceraldehyde 3-phosphate. Sedoheptulose 7-phosphate + D-Glyceraldehyde 3-phosphate <=> D-Erythrose 4-phosphate + D-Fructose 6-phosphate (R08575, EC 2.2.1.2). Catalysed by transaldolase: fsa (GM415_03000).
(10) From the product of step 8: Sedoheptulose 1,7-bisphosphate => Sedoheptulose 7-phosphate. Reaction R01845. No gene is listed for this step.
(11) Sedoheptulose 7-phosphate + D-Glyceraldehyde 3-phosphate <=> D-Ribose 5-phosphate + D-Xylulose 5-phosphate (R01641, EC 2.2.1.1). Catalysed by transketolase: GM415_02265, GM415_04295, GM415_04310, tkt.
(12) D-Ribose 5-phosphate <=> D-Ribulose 5-phosphate (R01056, EC 5.3.1.6). Catalysed by ribose 5-phosphate isomerase B: rpiB (GM415_06640).
(13) From the product of step 11: D-Xylulose 5-phosphate => D-Ribulose 5-phosphate. D-Ribulose 5-phosphate <=> D-Xylulose 5-phosphate (R01529, EC 5.1.3.1). Catalysed by ribulose-phosphate 3-epimerase: rpe (GM415_11925).
(14) D-Ribulose 5-phosphate => D-Ribulose 1,5-bisphosphate. Reaction R01523. No gene is listed for this step.

Further reactions
  (S)-Malate <=> Pyruvate + CO2. (S)-Malate + NADP+ <=> Pyruvate + CO2 + NADPH + H+ (R00216, EC 1.1.1.40). Catalysed by malate dehydrogenase (oxaloacetate-decarboxylating)(NADP+): GM415_08000.

Name of this pathway: Carbon fixation in photosynthetic organisms - Pseudodesulfovibrio cashew
KEGG pathway psel00710
Class: Metabolism > Energy metabolism
